D-ribose degradation in Meiothermus granaticius NBRC 107808

Class: Carbohydrate metabolism. Proteins placed by automatic annotation (unreviewed entries).

Sub-pathway: D-ribose 5-phosphate from beta-D-ribopyranose
Step 2 of 2: ribokinase (EC 2.7.1.15). Genes: rbsK (Mgrana_01819, A0A399FAH9)
  D-ribose + ATP = D-ribose 5-phosphate + ADP + H(+) [RHEA:13697]
